Vesicle trafficking > Golgi-ER retrograde trafficking > vesicle tethering > COG tethering complex > component COG5
Cucumis sativus L., MapMan bin assignment (PLAZA 5.0)

Identifier: 22.2.3.1.5
Parent bin: Vesicle trafficking > Golgi-ER retrograde trafficking > vesicle tethering > COG tethering complex

Genes assigned to this bin (1):
- CsaV3_6G013780
